Heme O biosynthesis in Duffyella gerundensis

Class: Porphyrin-containing compound metabolism. Proteins placed by automatic annotation (unreviewed entries).

Sub-pathway: heme O from protoheme
Step 1 of 1: heme o synthase (EC 2.5.1.141). Genes: cyoE (EM595_0966, A0A0U5GK00)
  heme b + (2E,6E)-farnesyl diphosphate + H2O = Fe(II)-heme o + diphosphate [RHEA:28070]
